Organism: Litorivicinus lipolyticus. Proteins placed by automatic annotation (unreviewed entries).

Member: pyruvate, water dikinase (EC 2.7.9.2). Genes: ppsA (GH975_07160, A0A5Q2Q8B0)
  pyruvate + ATP + H2O = phosphoenolpyruvate + AMP + phosphate + 2 H(+) [RHEA:11364]
Member: glucose-6-phosphate isomerase (EC 5.3.1.9). Genes: pgi (GH975_04695, A0A5Q2QC95)
  alpha-D-glucose 6-phosphate = beta-D-fructose 6-phosphate [RHEA:11816]
Member: triose-phosphate isomerase (EC 5.3.1.1). Genes: tpiA (GH975_02325, A0A5Q2Q987)
  D-glyceraldehyde 3-phosphate = dihydroxyacetone phosphate [RHEA:18585]

Pathway: gluconeogenesis (carbohydrate biosynthesis) in Litorivicinus lipolyticus.
